Phenylalanine metabolism in Gardnerella swidsinskii
Subsystem of 2792979.9 (emmamglass/bacterialvaginosis_interactions), a genome-scale metabolic model of Gardnerella swidsinskii. It holds 8 reactions and 11 genes.
The model file names no subsystems; reactions are grouped by the subsystem or pathway that their identifiers have in BiGG, VMH, KEGG or MetaCyc, so a group may be only a fragment of its pathway.
Gene identifiers with a prefix, such as vei:Veis_0353, appear to be sequence matches in KEGG and can belong to other species.

1. 2-phenylacetamide amidohydrolase, EC 3.5.1.4
   2-Phenylacetamide + H2O + H+ <=> NH3 + PACT  (cytosol)
   Genes: vei:Veis_0353 or lagg:B0E33_10030

2. Phenylacetate-Coa Ligase, EC 6.2.1.30
   PACT + ATP + CoA => Phenylacetyl-CoA + PPi + AMP + 2 H+  (cytosol)
   Genes: dba:Dbac_1405 or dov:DSCO28_35770 or dwd:DSCW_47150

3. trans-Cinnamate,NADH:oxygen oxidoreductase (2,3-hydroxylating), EC 1.14.12.19
   (E)-Cinnamate + NADH + O2 + H+ => cis-3-(3-Carboxyethenyl)-3,5-cyclohexadiene-1,2-diol + NAD  (cytosol)
   Genes: soh:D1869_14870

4. 3-phenylpropanoate,NADH:oxygen oxidoreductase (2,3-hydroxylating), EC 1.14.12.19
   Phenylpropanoate + NADH + O2 + H+ => cis-3-(3-carboxyethyl)-3,5-cyclohexadiene-1,2-diol + NAD  (cytosol)
   Genes: soh:D1869_14870

5. Acetaldehyde Dehydrogenase (Acetylating), EC 1.2.1.10
   Acetaldehyde + NAD + CoA <=> NADH + Acetyl-CoA + H+  (cytosol)
   Genes: gva:HMPREF0424_0254

6. Phenylalanine Transaminase, EC 2.6.1.1, 2.6.1.5, 2.6.1.57
   L-Glutamate + Phenylpyruvate <=> 2-Oxoglutarate + L-Phenylalanine  (cytosol)
   Genes: gva:HMPREF0424_1220 or gva:HMPREF0424_0235

7. N-Benzoylglycine amidohydrolase, EC 3.5.1.32
   Hippurate + H2O <=> Glycine + Benzoate  (cytosol)
   Genes: paf:PAM18_2040

8. Phenylpyruvate keto-enol-isomerase, EC 5.3.2.1
   Phenylpyruvate <=> enol-Phenylpyruvate  (cytosol)
   Genes: pmf:P9303_17651